Organism: Cajanus cajan
Source: PlantRegMap
Method: promoter scan with the factor's binding motif, no further support

Genes with the motif in their promoter (372):
C.cajan_35209, C.cajan_35499, C.cajan_07600, C.cajan_15634, C.cajan_47172, C.cajan_27402, C.cajan_14796, C.cajan_43535, C.cajan_01853, C.cajan_07504, C.cajan_27206, C.cajan_22650, C.cajan_21989, C.cajan_04858, C.cajan_46828, C.cajan_32007, C.cajan_08753, C.cajan_28347, C.cajan_45582, C.cajan_16362, C.cajan_03904, C.cajan_20710, C.cajan_06518, C.cajan_40279, C.cajan_48341,
C.cajan_21733, C.cajan_35289, C.cajan_28740, C.cajan_03195, C.cajan_36880, C.cajan_43928, C.cajan_37880, C.cajan_20921, C.cajan_13779, C.cajan_42108, C.cajan_27620, C.cajan_06999, C.cajan_30952, C.cajan_27613, C.cajan_41402, C.cajan_26157, C.cajan_11748, C.cajan_24153, C.cajan_22059, C.cajan_05459, C.cajan_24014, C.cajan_40626, C.cajan_42415, C.cajan_30120, C.cajan_10088,
C.cajan_41639, C.cajan_04388, C.cajan_04387, C.cajan_16336, C.cajan_16445, C.cajan_07845, C.cajan_21524, C.cajan_39853, C.cajan_33302, C.cajan_19406, C.cajan_02270, C.cajan_34426, C.cajan_17475, C.cajan_16830, C.cajan_46578, C.cajan_16572, C.cajan_13145, C.cajan_29041, C.cajan_45194, C.cajan_25536, C.cajan_38607, C.cajan_24935, C.cajan_08584, C.cajan_20122, C.cajan_11253,
C.cajan_15626, C.cajan_23997, C.cajan_46590, C.cajan_20101, C.cajan_14319, C.cajan_31361, C.cajan_12323, C.cajan_30451, C.cajan_29920, C.cajan_38639, C.cajan_17590, C.cajan_35191, C.cajan_18884, C.cajan_23856, C.cajan_32081, C.cajan_42477, C.cajan_15516, C.cajan_33897, C.cajan_22191, C.cajan_27760, C.cajan_10619, C.cajan_15841, C.cajan_43364, C.cajan_42663, C.cajan_43729,
C.cajan_37079, C.cajan_38898, C.cajan_35294, C.cajan_08243, C.cajan_04603, C.cajan_17756, C.cajan_20323, C.cajan_27654, C.cajan_41696, C.cajan_24274, C.cajan_46416, C.cajan_08220, C.cajan_27790, C.cajan_02260, C.cajan_44560, C.cajan_32962, C.cajan_08349, C.cajan_06667, C.cajan_43541, C.cajan_09131, C.cajan_27722, C.cajan_22588, C.cajan_07532, C.cajan_22274, C.cajan_20481,
C.cajan_19422, C.cajan_36901, C.cajan_27644, C.cajan_38009, C.cajan_15682, C.cajan_40501, C.cajan_43813, C.cajan_26176, C.cajan_44649, C.cajan_35183, C.cajan_24005, C.cajan_41224, C.cajan_26809, C.cajan_21717, C.cajan_12204, C.cajan_14866, C.cajan_36789, C.cajan_47345, C.cajan_02523, C.cajan_03319, C.cajan_22238, C.cajan_31380, C.cajan_10500, C.cajan_40779, C.cajan_44680,
C.cajan_22978, C.cajan_20550, C.cajan_13888, C.cajan_31666, C.cajan_05037, C.cajan_38492, C.cajan_03458, C.cajan_28414, C.cajan_36732, C.cajan_24569, C.cajan_12178, C.cajan_09766, C.cajan_18088, C.cajan_32731, C.cajan_18995, C.cajan_03366, C.cajan_27332, C.cajan_17673, C.cajan_22373, C.cajan_26896, C.cajan_23476, C.cajan_25632, C.cajan_45323, C.cajan_12811, C.cajan_47057,
C.cajan_02634, C.cajan_29663, C.cajan_34420, C.cajan_30527, C.cajan_41299, C.cajan_39126, C.cajan_11609, C.cajan_33473, C.cajan_41530, C.cajan_41250, C.cajan_16252, C.cajan_25136, C.cajan_05633, C.cajan_43161, C.cajan_27367, C.cajan_10317, C.cajan_43327, C.cajan_08995, C.cajan_26621, C.cajan_33414, C.cajan_28157, C.cajan_41889, C.cajan_11063, C.cajan_43806, C.cajan_28637,
C.cajan_33633, C.cajan_26726, C.cajan_25728, C.cajan_23297, C.cajan_12487, C.cajan_10993, C.cajan_32805, C.cajan_39397, C.cajan_12035, C.cajan_13132, C.cajan_05921, C.cajan_40346, C.cajan_08874, C.cajan_23434, C.cajan_24608, C.cajan_04766, C.cajan_26117, C.cajan_17721, C.cajan_45522, C.cajan_14245, C.cajan_39426, C.cajan_19887, C.cajan_37714, C.cajan_45055, C.cajan_22896,
C.cajan_12197, C.cajan_25706, C.cajan_04625, C.cajan_46192, C.cajan_31767, C.cajan_44850, C.cajan_32902, C.cajan_06024, C.cajan_00339, C.cajan_15090, C.cajan_18123, C.cajan_05077, C.cajan_26215, C.cajan_11597, C.cajan_02179, C.cajan_23172, C.cajan_04453, C.cajan_29891, C.cajan_07073, C.cajan_15056, C.cajan_38681, C.cajan_07992, C.cajan_05847, C.cajan_45336, C.cajan_09097,
C.cajan_00968, C.cajan_41630, C.cajan_42937, C.cajan_22994, C.cajan_14766, C.cajan_10505, C.cajan_29209, C.cajan_03119, C.cajan_05495, C.cajan_09085, C.cajan_16240, C.cajan_11708, C.cajan_14488, C.cajan_37309, C.cajan_35131, C.cajan_09070, C.cajan_36502, C.cajan_28464, C.cajan_46472, C.cajan_43329, C.cajan_06046, C.cajan_24068, C.cajan_31434, C.cajan_22796, C.cajan_45794,
C.cajan_22679, C.cajan_07985, C.cajan_37446, C.cajan_44590, C.cajan_25957, C.cajan_07381, C.cajan_34731, C.cajan_19122, C.cajan_32055, C.cajan_18481, C.cajan_42970, C.cajan_16443, C.cajan_18929, C.cajan_16149, C.cajan_39964, C.cajan_41255, C.cajan_05349, C.cajan_18978, C.cajan_30979, C.cajan_23156, C.cajan_04473, C.cajan_13121, C.cajan_03125, C.cajan_21022, C.cajan_02958,
C.cajan_21143, C.cajan_06211, C.cajan_07865, C.cajan_39764, C.cajan_31625, C.cajan_48170, C.cajan_07070, C.cajan_32569, C.cajan_13563, C.cajan_36752, C.cajan_40201, C.cajan_31738, C.cajan_04626, C.cajan_20745, C.cajan_21557, C.cajan_25119, C.cajan_37388, C.cajan_45151, C.cajan_23000, C.cajan_06680, C.cajan_14974, C.cajan_18204, C.cajan_30140, C.cajan_45564, C.cajan_32517,
C.cajan_43448, C.cajan_23544, C.cajan_45798, C.cajan_19975, C.cajan_46504, C.cajan_02778, C.cajan_03766, C.cajan_09803, C.cajan_40324, C.cajan_38857, C.cajan_39438, C.cajan_25954, C.cajan_24007, C.cajan_19384, C.cajan_12753, C.cajan_41445, C.cajan_06727, C.cajan_09591, C.cajan_02963, C.cajan_09922, C.cajan_38963, C.cajan_06216, C.cajan_22889, C.cajan_44755, C.cajan_01787,
C.cajan_25671, C.cajan_30865, C.cajan_37401, C.cajan_35134, C.cajan_30469, C.cajan_29059, C.cajan_23199, C.cajan_45771, C.cajan_14148, C.cajan_00667, C.cajan_37932, C.cajan_03320, C.cajan_15483, C.cajan_09608, C.cajan_42980, C.cajan_07939, C.cajan_13590, C.cajan_39359, C.cajan_29661, C.cajan_16965, C.cajan_45334, C.cajan_26572

Regulon: C.cajan_28451 targets
